Organism: Lotus japonicus
Source: MapMan bin assignment (PLAZA 5.0)

Subunit alpha (1):
Lj4g0009355

Subunit beta (3):
LjContig00141g0009702, Lj3g0025172, Lj3g0022668

Subunit gamma (2):
Lj4g0001471, LjContig00357g0017832

MapMan bin: Protein translocation > endoplasmic reticulum > co-translational insertion system > Sec61 subcomplex
Identifier: 23.3.1.3
Parent bin: Protein translocation > endoplasmic reticulum > co-translational insertion system
Child terms with annotated genes: Protein translocation > endoplasmic reticulum > co-translational insertion system > Sec61 subcomplex > subunit alpha (1); Protein translocation > endoplasmic reticulum > co-translational insertion system > Sec61 subcomplex > subunit beta (3); Protein translocation > endoplasmic reticulum > co-translational insertion system > Sec61 subcomplex > subunit gamma (2)
